Organism: Solanum lycopersicum
Source: MapMan bin assignment (PLAZA 5.0)

Genes assigned to this bin (1):
- LOC101249670 (bifunctional dTDP-4-dehydrorhamnose 3,5-epimerase/dTDP-4-dehydrorhamnose reductase)

MapMan bin: Carbohydrate metabolism > nucleotide sugar biosynthesis > nucleotide rhamnose biosynthesis > dTDP-rhamnose synthase (NRS-ER)
Identifier: 3.13.6.2
Parent bin: Carbohydrate metabolism > nucleotide sugar biosynthesis > nucleotide rhamnose biosynthesis
